Pathway: Lipoic acid metabolism - Nocardia cyriacigeorgica
KEGG pathway ncy00785
Organism: Nocardia cyriacigeorgica (Prokaryotes > Bacteria > Actinomycetota > Nocardia)
Projected from a reference pathway through KEGG orthologs, so not all of it need apply to this organism.
Class: Metabolism > Metabolism of cofactors and vitamins

Pyruvate oxidation, pyruvate => acetyl-CoA (module M00307, complete in this genome)
(1) Pyruvate + Thiamin diphosphate => 2-(alpha-Hydroxyethyl)thiamine diphosphate. Pyruvate + Thiamin diphosphate <=> 2-(alpha-Hydroxyethyl)thiamine diphosphate + CO2 (R00014, EC 1.2.4.1). Catalysed by pyruvate dehydrogenase E1 component: aceE (NOCYR_1668).
(2) 2-(alpha-Hydroxyethyl)thiamine diphosphate + Enzyme N6-(lipoyl)lysine <=> [Dihydrolipoyllysine-residue acetyltransferase] S-acetyldihydrolipoyllysine + Thiamin diphosphate (R03270, EC 1.2.4.1). Catalysed by pyruvate dehydrogenase E1 component: aceE.
(3) [Dihydrolipoyllysine-residue acetyltransferase] S-acetyldihydrolipoyllysine => Acetyl-CoA + Enzyme N6-(dihydrolipoyl)lysine. Acetyl-CoA + Enzyme N6-(dihydrolipoyl)lysine <=> CoA + [Dihydrolipoyllysine-residue acetyltransferase] S-acetyldihydrolipoyllysine (R02569, EC 2.3.1.12). Catalysed by pyruvate dehydrogenase E2 component (dihydrolipoyllysine-residue acetyltransferase): dlaT (NOCYR_1805).
Alternative to steps 1-3: Pyruvate => Acetyl-CoA. Pyruvate + CoA + NAD+ <=> Acetyl-CoA + CO2 + NADH + H+ (R00209, EC 1.2.1.104). Catalysed by pyruvate dehydrogenase E1 component: aceE; dihydrolipoyl dehydrogenase: lpd (NOCYR_5082); pyruvate dehydrogenase E2 component (dihydrolipoyllysine-residue acetyltransferase): dlaT.
(4) Enzyme N6-(dihydrolipoyl)lysine <=> Enzyme N6-(lipoyl)lysine. Enzyme N6-(dihydrolipoyl)lysine + NAD+ <=> Enzyme N6-(lipoyl)lysine + NADH + H+ (R07618, EC 1.8.1.4). Catalysed by dihydrolipoyl dehydrogenase: lpd.

Lipoic acid biosynthesis, plants and bacteria, octanoyl-ACP => dihydrolipoyl-E2/H (module M00881, complete in this genome)
(1) Octanoyl-[acp] => [Lipoyl-carrier protein E2]-N6-octanoyl-L-lysine. Octanoyl-[acp] + Lipoyl-carrier protein E2 <=> [Lipoyl-carrier protein E2]-N6-octanoyl-L-lysine + Acyl-carrier protein (R12427, EC 2.3.1.181). Catalysed by lipoyl(octanoyl) transferase: lipB (NOCYR_1802).
(2) [Lipoyl-carrier protein E2]-N6-octanoyl-L-lysine => Enzyme N6-(dihydrolipoyl)lysine. [Lipoyl-carrier protein E2]-N6-octanoyl-L-lysine + [Fe-S] cluster scaffold protein carrying a [4Fe-4S]2+ cluster + 2 S-Adenosyl-L-methionine + 2 Reduced [2Fe-2S] ferredoxin + 8 H+ <=> Enzyme N6-(dihydrolipoyl)lysine + [Fe-S] cluster scaffold protein + 2 Hydrogen sulfide + 4 Fe2+ + 2 L-Methionine + 2 5'-Deoxyadenosine + 2 Oxidized [2Fe-2S] ferredoxin (R12423, EC 2.8.1.8). Catalysed by lipoyl synthase: lipA (NOCYR_1801).
(3) From the substrate of step 1: Octanoyl-[acp] => [Glycine cleavage system H]-N6-octanoyl-L-lysine. Octanoyl-[acp] + Glycine cleavage system H <=> [Glycine cleavage system H]-N6-octanoyl-L-lysine + Acyl-carrier protein (R12428, EC 2.3.1.181). Catalysed by lipoyl(octanoyl) transferase: lipB.
(4) [Glycine cleavage system H]-N6-octanoyl-L-lysine => Dihydrolipoylprotein. [Glycine cleavage system H]-N6-octanoyl-L-lysine + [Fe-S] cluster scaffold protein carrying a [4Fe-4S]2+ cluster + 2 S-Adenosyl-L-methionine + 2 Reduced [2Fe-2S] ferredoxin + 8 H+ <=> Dihydrolipoylprotein + [Fe-S] cluster scaffold protein + 2 Hydrogen sulfide + 4 Fe2+ + 2 L-Methionine + 2 5'-Deoxyadenosine + 2 Oxidized [2Fe-2S] ferredoxin (R12424, EC 2.8.1.8). Catalysed by lipoyl synthase: lipA.

Glycine cleavage system (module M00621, complete in this genome)
(1) Glycine + Lipoylprotein <=> [Protein]-S8-aminomethyldihydrolipoyllysine + CO2 (R03425, EC 1.4.4.2). Catalysed by glycine cleavage system P protein (glycine dehydrogenase): gcvP (NOCYR_2568).
(2) [Protein]-S8-aminomethyldihydrolipoyllysine + Tetrahydrofolate <=> Dihydrolipoylprotein + 5,10-Methylenetetrahydrofolate + Ammonia (R04125, EC 2.1.2.10). Catalysed by glycine cleavage system T protein (aminomethyltransferase): gcvT (NOCYR_1810).
(3) Dihydrolipoylprotein <=> Lipoylprotein. Dihydrolipoylprotein + NAD+ <=> Lipoylprotein + NADH + H+ (R03815, EC 1.8.1.4). Catalysed by dihydrolipoyl dehydrogenase: lpd.
(4) From the substrate of step 2: Glycine + Tetrahydrofolate => Ammonia + 5,10-Methylenetetrahydrofolate. Glycine + Tetrahydrofolate + NAD+ <=> 5,10-Methylenetetrahydrofolate + Ammonia + CO2 + NADH + H+ (R01221, EC 1.4.1.27). Catalysed by glycine cleavage system P protein (glycine dehydrogenase): gcvP; dihydrolipoyl dehydrogenase: lpd; glycine cleavage system T protein (aminomethyltransferase): gcvT; glycine cleavage system H protein: gcvH (NOCYR_2563).

Further reactions
Links Enzyme N6-(dihydrolipoyl)lysine + 2-Methylpropanoyl-CoA and [Dihydrolipoyllysine-residue (2-methylpropanoyl)transferase] S-(2-methylpropanoyl)dihydrolipoyllysine. 2-Methylpropanoyl-CoA + Enzyme N6-(dihydrolipoyl)lysine <=> CoA + [Dihydrolipoyllysine-residue (2-methylpropanoyl)transferase] S-(2-methylpropanoyl)dihydrolipoyllysine (R02662, EC 2.3.1.168). Catalysed by 2-oxoisovalerate dehydrogenase E2 component (dihydrolipoyl transacylase): pdhC (NOCYR_1092).
Links Enzyme N6-(dihydrolipoyl)lysine + (S)-2-Methylbutanoyl-CoA and [Dihydrolipoyllysine-residue (2-methylpropanoyl)transferase] S-(2-methylbutanoyl)dihydrolipoyllysine. (S)-2-Methylbutanoyl-CoA + Enzyme N6-(dihydrolipoyl)lysine <=> CoA + [Dihydrolipoyllysine-residue (2-methylpropanoyl)transferase] S-(2-methylbutanoyl)dihydrolipoyllysine (R03174, EC 2.3.1.168). Catalysed by 2-oxoisovalerate dehydrogenase E2 component (dihydrolipoyl transacylase): pdhC.
Links Enzyme N6-(dihydrolipoyl)lysine + 3-Methylbutanoyl-CoA and [Dihydrolipoyllysine-residue (2-methylpropanoyl)transferase] S-(3-methylbutanoyl)dihydrolipoyllysine. 3-Methylbutanoyl-CoA + Enzyme N6-(dihydrolipoyl)lysine <=> CoA + [Dihydrolipoyllysine-residue (2-methylpropanoyl)transferase] S-(3-methylbutanoyl)dihydrolipoyllysine (R04097, EC 2.3.1.168). Catalysed by 2-oxoisovalerate dehydrogenase E2 component (dihydrolipoyl transacylase): pdhC.
2-Oxoglutarate + Thiamin diphosphate => 3-Carboxy-1-hydroxypropyl-ThPP. 2-Oxoglutarate + Thiamin diphosphate <=> 3-Carboxy-1-hydroxypropyl-ThPP + CO2 (R00621, EC 1.2.4.2). Catalysed by multifunctional 2-oxoglutarate metabolism enzyme: kgd (NOCYR_4437).
3-Carboxy-1-hydroxypropyl-ThPP + Enzyme N6-(lipoyl)lysine <=> [Dihydrolipoyllysine-residue succinyltransferase] S-succinyldihydrolipoyllysine + Thiamin diphosphate (R03316, EC 1.2.4.2). Catalysed by multifunctional 2-oxoglutarate metabolism enzyme: kgd.
Links Thiamin diphosphate + 3-Methyl-2-oxobutanoic acid and 2-Methyl-1-hydroxypropyl-ThPP. 3-Methyl-2-oxobutanoic acid + Thiamin diphosphate <=> 2-Methyl-1-hydroxypropyl-ThPP + CO2 (R07599, EC 1.2.4.4). Catalysed by 2-oxoisovalerate dehydrogenase E1 component subunit alpha: pdhA (NOCYR_1090); 2-oxoisovalerate dehydrogenase E1 component subunit beta: pdhB (NOCYR_1091); 2-oxoisovalerate dehydrogenase E1 component: NOCYR_3448.
Links 2-Methyl-1-hydroxypropyl-ThPP + Enzyme N6-(lipoyl)lysine and Thiamin diphosphate + [Dihydrolipoyllysine-residue (2-methylpropanoyl)transferase] S-(2-methylpropanoyl)dihydrolipoyllysine. 2-Methyl-1-hydroxypropyl-ThPP + Enzyme N6-(lipoyl)lysine <=> [Dihydrolipoyllysine-residue (2-methylpropanoyl)transferase] S-(2-methylpropanoyl)dihydrolipoyllysine + Thiamin diphosphate (R07600, EC 1.2.4.4). Catalysed by 2-oxoisovalerate dehydrogenase E1 component subunit alpha: pdhA; 2-oxoisovalerate dehydrogenase E1 component subunit beta: pdhB; 2-oxoisovalerate dehydrogenase E1 component: NOCYR_3448.
Links Thiamin diphosphate + 4-Methyl-2-oxopentanoate and 3-Methyl-1-hydroxybutyl-ThPP. 4-Methyl-2-oxopentanoate + Thiamin diphosphate <=> 3-Methyl-1-hydroxybutyl-ThPP + CO2 (R07601, EC 1.2.4.4). Catalysed by 2-oxoisovalerate dehydrogenase E1 component subunit alpha: pdhA; 2-oxoisovalerate dehydrogenase E1 component subunit beta: pdhB; 2-oxoisovalerate dehydrogenase E1 component: NOCYR_3448.
Links 3-Methyl-1-hydroxybutyl-ThPP + Enzyme N6-(lipoyl)lysine and Thiamin diphosphate + [Dihydrolipoyllysine-residue (2-methylpropanoyl)transferase] S-(3-methylbutanoyl)dihydrolipoyllysine. 3-Methyl-1-hydroxybutyl-ThPP + Enzyme N6-(lipoyl)lysine <=> [Dihydrolipoyllysine-residue (2-methylpropanoyl)transferase] S-(3-methylbutanoyl)dihydrolipoyllysine + Thiamin diphosphate (R07602, EC 1.2.4.4). Catalysed by 2-oxoisovalerate dehydrogenase E1 component subunit alpha: pdhA; 2-oxoisovalerate dehydrogenase E1 component subunit beta: pdhB; 2-oxoisovalerate dehydrogenase E1 component: NOCYR_3448.
Links Thiamin diphosphate + (S)-3-Methyl-2-oxopentanoic acid and 2-Methyl-1-hydroxybutyl-ThPP. (S)-3-Methyl-2-oxopentanoic acid + Thiamin diphosphate <=> 2-Methyl-1-hydroxybutyl-ThPP + CO2 (R07603, EC 1.2.4.4). Catalysed by 2-oxoisovalerate dehydrogenase E1 component subunit alpha: pdhA; 2-oxoisovalerate dehydrogenase E1 component subunit beta: pdhB; 2-oxoisovalerate dehydrogenase E1 component: NOCYR_3448.
Links 2-Methyl-1-hydroxybutyl-ThPP + Enzyme N6-(lipoyl)lysine and Thiamin diphosphate + [Dihydrolipoyllysine-residue (2-methylpropanoyl)transferase] S-(2-methylbutanoyl)dihydrolipoyllysine. 2-Methyl-1-hydroxybutyl-ThPP + Enzyme N6-(lipoyl)lysine <=> [Dihydrolipoyllysine-residue (2-methylpropanoyl)transferase] S-(2-methylbutanoyl)dihydrolipoyllysine + Thiamin diphosphate (R07604, EC 1.2.4.4). Catalysed by 2-oxoisovalerate dehydrogenase E1 component subunit alpha: pdhA; 2-oxoisovalerate dehydrogenase E1 component subunit beta: pdhB; 2-oxoisovalerate dehydrogenase E1 component: NOCYR_3448.
[Dihydrolipoyllysine-residue succinyltransferase] S-succinyldihydrolipoyllysine => Succinyl-CoA + Enzyme N6-(dihydrolipoyl)lysine. Succinyl-CoA + Enzyme N6-(dihydrolipoyl)lysine <=> CoA + [Dihydrolipoyllysine-residue succinyltransferase] S-succinyldihydrolipoyllysine (R02570, EC 2.3.1.61). Catalysed by multifunctional 2-oxoglutarate metabolism enzyme: kgd.

Modules complete in this genome
Glycine cleavage system (M00621)
Pyruvate oxidation, pyruvate => acetyl-CoA (M00307)
Lipoic acid biosynthesis, plants and bacteria, octanoyl-ACP => dihydrolipoyl-E2/H (M00881)
